Organism: Mucilaginibacter terrenus. Proteins placed by automatic annotation (unreviewed entries).

Sub-pathway: AMP from IMP
Step 1 of 2: adenylosuccinate synthase (EC 6.3.4.4). Genes: purA (DYU05_08535, A0A3E2NXC3)
  IMP + L-aspartate + GTP = N(6)-(1,2-dicarboxyethyl)-AMP + GDP + phosphate + 2 H(+) [RHEA:15753]
Step 2 of 2: adenylosuccinate lyase (EC 4.3.2.2). Genes: DYU05_03165 (A0A3E2NUE9)
  N(6)-(1,2-dicarboxyethyl)-AMP = fumarate + AMP [RHEA:16853]
  (2S)-2-[5-amino-1-(5-phospho-beta-D-ribosyl)imidazole-4-carboxamido]succinate = 5-amino-1-(5-phospho-beta-D-ribosyl)imidazole-4-carboxamide + fumarate [RHEA:23920]

Pathway: AMP biosynthesis via de novo pathway (purine metabolism) in Mucilaginibacter terrenus.
